Organism: Bacillus salacetis. Proteins placed by automatic annotation (unreviewed entries).

Sub-pathway: iminoaspartate from L-aspartate (oxidase route)
Step 1 of 1: L-aspartate oxidase (EC 1.4.3.16). Genes: D3H55_03660 (A0A3A1R4N0)
  L-aspartate + O2 = iminosuccinate + H2O2 [RHEA:25876]

Sub-pathway: nicotinate D-ribonucleotide from nicotinate
Step 1 of 1: nicotinate phosphoribosyltransferase (EC 6.3.4.21). Genes: D3H55_19020 (A0A3A1QQG7)
  5-phospho-alpha-D-ribose 1-diphosphate + nicotinate + ATP + H2O = nicotinate beta-D-ribonucleotide + ADP + phosphate + diphosphate [RHEA:36163]
Step 1 of 1: nicotinate phosphoribosyltransferase (EC 6.3.4.21); nicotinate-nucleotide diphosphorylase (carboxylating) (EC 2.4.2.19). Genes: D3H55_07425 (A0A3A1R1E1)
  5-phospho-alpha-D-ribose 1-diphosphate + nicotinate + ATP + H2O = nicotinate beta-D-ribonucleotide + ADP + phosphate + diphosphate [RHEA:36163]
  nicotinate beta-D-ribonucleotide + CO2 + diphosphate = quinolinate + 5-phospho-alpha-D-ribose 1-diphosphate + 2 H(+) [RHEA:12733]

Sub-pathway: quinolinate from L-kynurenine
Step 2 of 3: kynureninase (EC 3.7.1.3). Genes: kynU (D3H55_13355, A0A3A1QVT8)
  L-kynurenine + H2O = anthranilate + L-alanine + H(+) [RHEA:16813]
  3-hydroxy-L-kynurenine + H2O = 3-hydroxyanthranilate + L-alanine + H(+) [RHEA:25143]

Sub-pathway: quinolinate from iminoaspartate
Step 1 of 1: quinolinate synthase (EC 2.5.1.72). Genes: nadA (D3H55_03650, A0A3A1R6K0)
  iminosuccinate + dihydroxyacetone phosphate = quinolinate + phosphate + 2 H2O + H(+) [RHEA:25888]

Sub-pathway: nicotinate D-ribonucleotide from quinolinate
Step 1 of 1: nicotinate-nucleotide diphosphorylase (carboxylating) (EC 2.4.2.19). Genes: D3H55_03655 (A0A3A1R5L9)
  nicotinate beta-D-ribonucleotide + CO2 + diphosphate = quinolinate + 5-phospho-alpha-D-ribose 1-diphosphate + 2 H(+) [RHEA:12733]

Sub-pathway: deamido-NAD(+) from nicotinate D-ribonucleotide
Step 1 of 1: nicotinate-nucleotide adenylyltransferase (EC 2.7.7.18). Genes: nadD (D3H55_03310, A0A3A1R8D5)
  nicotinate beta-D-ribonucleotide + ATP + H(+) = deamido-NAD(+) + diphosphate [RHEA:22860]

Sub-pathway: NAD(+) from deamido-NAD(+) (ammonia route)
Step 1 of 1: NAD(+) synthase (EC 6.3.1.5). Genes: nadE (D3H55_19015, A0A3A1QQG6)
  deamido-NAD(+) + NH4(+) + ATP = AMP + diphosphate + NAD(+) + H(+) [RHEA:21188]

Pathway: NAD(+) biosynthesis (cofactor biosynthesis) in Bacillus salacetis.
